One subsystem of EMBL GEMs Silicibacter lacuscaerulensis ITI 1157, a genome-scale metabolic model of Silicibacter lacuscaerulensis ITI 1157: 5 reactions and 7 genes.
The model file names no subsystems; reactions are grouped by the subsystem or pathway that their identifiers have in BiGG, VMH, KEGG or MetaCyc, so a group may be only a fragment of its pathway.

1. Glycerol-3-phosphate dehydrogenase (FAD), EC 1.1.99.5
   FAD + Glycerol 3-phosphate -> Dihydroxyacetone phosphate + FADH2  (cytosol)
   Genes: WP_005983691.1

2. Gamma-hydroxybutyrate dehydrogenase (NADPH), EC 1.1.1.-, 1.1.1.
   H+ + NADPH + Succinic semialdehyde <-> Gamma-hydroxybutyrate + NADP+  (cytosol)
   Genes: WP_005982011.1

3. Inositol 2-dehydrogenase, EC 1.1.1.18
   Myo-Inositol + NAD+ -> H+ + NADH + 2-Inosose  (cytosol)
   Genes: WP_005979487.1 or WP_005983845.1

4. 3-oxoacid CoA-transferase (Succinyl-CoA: acetoacetate), EC 2.8.3.5
   Acetoacetate + Succinyl-CoA -> Acetoacetyl-CoA + Succinate  (cytosol)
   Genes: WP_005977808.1 or WP_040634234.1 or (WP_005977808.1 and WP_040634234.1)

5. Pyruvate,phosphate dikinase., EC 2.7.9.1
   ATP + Phosphate + Pyruvate -> AMP + H+ + Phosphoenolpyruvate + Diphosphate  (cytosol)
   Genes: WP_005982258.1

Genes: WP_005983691.1, WP_005982011.1, WP_005979487.1, WP_005983845.1, WP_005977808.1, WP_040634234.1, WP_005982258.1

Subsystem: Central Metabolism